Taurine and hypotaurine metabolism in unclassified Oscillospiraceae (metagenomic species pangenome msp_0612)
Subsystem of Gut microbiome atlas model msp_0612, a genome-scale metabolic model of unclassified Oscillospiraceae (metagenomic species pangenome msp_0612). It holds 3 reactions.
The model file names no subsystems; reactions are grouped by the subsystem or pathway that their identifiers have in BiGG, VMH, KEGG or MetaCyc, so a group may be only a fragment of its pathway.

1. Acetyl-CoA:orthophosphate acetyltransferase, EC 2.3.1.8
   Phosphate + Acetyl-CoA + H+ ⇌ CoA + Acetylphosphate  (cytosol)

2. rxn01758
   H2O + NAD + 3-Sulfinoalanine → NADH + H+ + L-Cysteate  (cytosol)

3. (5-Glutamyl)-peptide:amino-acid 5-glutamyltransferase, EC 2.3.2.2
   H+ + Taurine + (5-L-Glutamyl)-peptide ⇌ 5-Glutamyl-taurine + Peptide  (cytosol)